Pathway: Exopolysaccharide biosynthesis - Aromatoleum petrolei
KEGG pathway apet00543
Organism: Aromatoleum petrolei (Prokaryotes > Bacteria > Betaproteobacteria > Aromatoleum)
Genes are placed on KEGG's reference pathway by orthology. The organism may not use every step.
Class: Metabolism > Glycan biosynthesis and metabolism

Genes:
- ToN1_17420: Putative glycosyl transferase, family 1 [K03208]
- ToN1_15850: Membrane bound O-acyl transferase [K19294]
- ToN1_34810: Membrane bound O-acyl transferase family protein [K19294]
- cysE (ToN1_09750): Serine O-acetyltransferase [K00640; EC 2.3.1.30]
- ToN1_34760: putative serine O-acetyltransferase [K00640; EC 2.3.1.30]
- ToN1_34820: Uncharacterized protein [K13658; EC 2.4.1.251]
- ToN1_34840: Putative pyruvyl transferase [K13665]
